Organism: Staphylothermus hellenicus DSM 12710, genome GCF_000092465.1 (Crenarchaeota); 1 of 3 orthologous groups of one pathway present.

- ThrC, Threonine synthase (COG0498; EC 4.2.3.1): SHELL_RS03160 (WP_013142962.1, 435 aa), SHELL_RS03620 (WP_013143051.1, 423 aa), SHELL_RS07800 (WP_013143870.1, 356 aa)
Not found in this genome: ThrB (COG0083), SrkA (COG2334)

Pathway or system: Threonine biosynthesis.
